MapMan bin: Coenzyme metabolism > tetrapyrrol biosynthesis > 5-aminolevulinic acid formation > glutamyl-tRNA reductase regulation > regulatory factor (GluTRBP)
Species: Utricularia gibba
Database: MapMan bin assignment (PLAZA 5.0)
Identifier: 7.12.1.3.2
Parent bin: Coenzyme metabolism > tetrapyrrol biosynthesis > 5-aminolevulinic acid formation > glutamyl-tRNA reductase regulation

Genes assigned to this bin (1):
- unitig_8.g3563
